Pathway: Steroid degradation - Duganella dendranthematis
KEGG pathway dug00984
Organism: Duganella dendranthematis (Prokaryotes > Bacteria > Betaproteobacteria > Duganella)
The steps and any description are KEGG's general ones. This genome's genes are matched to them by orthology.
Class: Metabolism > Xenobiotics biodegradation and metabolism

## Reactions
- 3-[(3aS,4S,5R,7aS)-5-Hydroxy-7a-methyl-1-oxooctahydro-1H-inden-4-yl]-3-oxopropanoyl-CoA => Acetyl-CoA + (3aS,4S,5R,7aS)-5-Hydroxy-7a-methyl-1-oxooctahydro-1H-indene-4-carboxyl-CoA. 3-[(3aS,4S,5R,7aS)-5-Hydroxy-7a-methyl-1-oxooctahydro-1H-inden-4-yl]-3-oxopropanoyl-CoA + CoA <=> (3aS,4S,5R,7aS)-5-Hydroxy-7a-methyl-1-oxooctahydro-1H-indene-4-carboxyl-CoA + Acetyl-CoA (R13479, EC 2.3.1.16). Catalysed by acetyl-CoA acyltransferase: HH213_13825, HH213_23180, HH213_25390.
- 9-Carboxy-6-methyl-3,7-dioxononanoyl-CoA => Acetyl-CoA + 7-Carboxy-4-methyl-5-oxoheptanoyl-CoA. 9-Carboxy-6-methyl-3,7-dioxononanoyl-CoA + CoA <=> 7-Carboxy-4-methyl-5-oxoheptanoyl-CoA + Acetyl-CoA (R13483, EC 2.3.1.16). Catalysed by acetyl-CoA acyltransferase: HH213_13825, HH213_23180, HH213_25390.
- 3,24-Dioxocholest-4-en-26-oyl-CoA => Propanoyl-CoA + 3-Oxochol-4-en-24-oyl-CoA. 3,24-Dioxocholest-4-en-26-oyl-CoA + CoA <=> 3-Oxochol-4-en-24-oyl-CoA + Propanoyl-CoA (R13467, EC 2.3.1.16). Catalysed by acetyl-CoA acyltransferase: HH213_13825, HH213_23180, HH213_25390.
- 3,22-Dioxochol-4-en-24-oyl-CoA => Acetyl-CoA + 3-Oxopregnene-20-carboxyl-CoA. 3,22-Dioxochol-4-en-24-oyl-CoA + CoA <=> 3-Oxopregnene-20-carboxyl-CoA + Acetyl-CoA (R13471, EC 2.3.1.16). Catalysed by acetyl-CoA acyltransferase: HH213_13825, HH213_23180, HH213_25390.
